Pathway: RNA polymerase - Acaryochloris sp. 'Moss Beach'
KEGG pathway acam03020
Organism: Acaryochloris sp. 'Moss Beach' (Prokaryotes > Bacteria > Cyanobacteriota > Acaryochloris)
Projected from a reference pathway through KEGG orthologs, so not all of it need apply to this organism.
Class: Genetic Information Processing > Transcription

[Genes]
- rpoB (HRE53_14640): DNA-directed RNA polymerase subunit beta [K03043; EC 2.7.7.6]
- HRE53_14645: DNA-directed RNA polymerase subunit gamma [K03046; EC 2.7.7.6]
- HRE53_14650: DNA-directed RNA polymerase subunit beta' [K03046; EC 2.7.7.6]
- HRE53_04700: DNA-directed RNA polymerase subunit alpha [K03040; EC 2.7.7.6]
- HRE53_09010: DNA-directed RNA polymerase subunit omega [K03060; EC 2.7.7.6]
